# Sulfur relay system - Protaetiibacter intestinalis
KEGG pathway lyd04122
Organism: Protaetiibacter intestinalis (Prokaryotes > Bacteria > Actinomycetota > Protaetiibacter)
Projected from a reference pathway through KEGG orthologs, so not all of it need apply to this organism.
Class: Genetic Information Processing > Folding, sorting and degradation

Interactions and regulation (reference wiring, genes placed by orthology):
Key: -> activation, -| inhibition, => induced expression, =| repressed expression, --- binding, -+- dissociation, ..> indirect effect, -/- lost interaction, ... state change.
D7I47_10455 [iscS]/D7I47_12025 [iscS] -> D7I47_02740 [TST]/D7I47_13395 [TST]

Genes:
D7I47_10455: cysteine desulfurase [K04487; EC 2.8.1.7]
D7I47_12025: cysteine desulfurase [K04487; EC 2.8.1.7]
D7I47_02740: sulfurtransferase [K01011; EC 2.8.1.1, 2.8.1.2]
D7I47_13395: sulfurtransferase [K01011; EC 2.8.1.1, 2.8.1.2]
mnmA (D7I47_10460): tRNA 2-thiouridine(34) synthase MnmA [K00566; EC 2.8.1.13]
